Phenylalanine, tyrosine and tryptophan biosynthesis - Nitrosopumilus oxyclinae
KEGG pathway nox00400
Organism: Nitrosopumilus oxyclinae (Prokaryotes > Archaea > Nitrososphaerota > Nitrosopumilus)
The steps and any description are KEGG's general ones. This genome's genes are matched to them by orthology.
Class: Metabolism > Amino acid metabolism

Shikimate pathway, phosphoenolpyruvate + erythrose-4P => chorismate (module M00022, partly present):
Step 1: Phosphoenolpyruvate + D-Erythrose 4-phosphate => 2-Dehydro-3-deoxy-D-arabino-heptonate 7-phosphate. Reaction R01826. No gene is listed for this step.
Step 2: 2-Dehydro-3-deoxy-D-arabino-heptonate 7-phosphate => 3-Dehydroquinate. Reaction R03083. No gene is listed for this step.
Step 3: 3-Dehydroquinate <=> 3-Dehydroshikimate. 3-Dehydroquinate <=> 3-Dehydroshikimate + H2O (R03084, EC 4.2.1.10). Catalysed by 3-dehydroquinate dehydratase I: aroD (C5F49_03015).
Step 4: 3-Dehydroshikimate <=> Shikimate. Shikimate + NADP+ <=> 3-Dehydroshikimate + NADPH + H+ (R02413, EC 1.1.1.25). Catalysed by shikimate dehydrogenase: aroE (C5F49_03010).
Step 5: Shikimate => Shikimate 3-phosphate. ATP + Shikimate <=> ADP + Shikimate 3-phosphate (R02412, EC 2.7.1.71). Catalysed by shikimate kinase: C5F49_03005.
Step 6: Shikimate 3-phosphate <=> 5-O-(1-Carboxyvinyl)-3-phosphoshikimate. Phosphoenolpyruvate + Shikimate 3-phosphate <=> Orthophosphate + 5-O-(1-Carboxyvinyl)-3-phosphoshikimate (R03460, EC 2.5.1.19). Catalysed by 3-phosphoshikimate 1-carboxyvinyltransferase: aroA (C5F49_03000).
Step 7: 5-O-(1-Carboxyvinyl)-3-phosphoshikimate => Chorismate. 5-O-(1-Carboxyvinyl)-3-phosphoshikimate <=> Chorismate + Orthophosphate (R01714, EC 4.2.3.5). Catalysed by chorismate synthase: C5F49_02995.

Tryptophan biosynthesis, chorismate => tryptophan (module M00023, partly present):
Step 1: Chorismate => Anthranilate. Chorismate + Ammonia <=> Anthranilate + Pyruvate + H2O (R00985, EC 4.1.3.27). Catalysed by anthranilate synthase component I: C5F49_04090; anthranilate synthase component II: C5F49_04085. Alternatively: Chorismate + L-Glutamine <=> Anthranilate + Pyruvate + L-Glutamate (R00986, EC 4.1.3.27). Catalysed by anthranilate synthase component I: C5F49_04090; anthranilate synthase component II: C5F49_04085.
Step 2: Anthranilate <=> N-(5-Phospho-D-ribosyl)anthranilate. N-(5-Phospho-D-ribosyl)anthranilate + Diphosphate <=> Anthranilate + 5-Phospho-alpha-D-ribose 1-diphosphate (R01073, EC 2.4.2.18). Catalysed by anthranilate phosphoribosyltransferase: trpD (C5F49_04080).
Step 3: N-(5-Phospho-D-ribosyl)anthranilate <=> 1-(2-Carboxyphenylamino)-1-deoxy-D-ribulose 5-phosphate. Reaction R03509. No gene is listed for this step.
Step 4: 1-(2-Carboxyphenylamino)-1-deoxy-D-ribulose 5-phosphate <=> Indoleglycerol phosphate. 1-(2-Carboxyphenylamino)-1-deoxy-D-ribulose 5-phosphate <=> Indoleglycerol phosphate + CO2 + H2O (R03508, EC 4.1.1.48). Catalysed by indole-3-glycerol phosphate synthase: C5F49_04075.
Step 5: Indoleglycerol phosphate <=> L-Tryptophan. L-Serine + Indoleglycerol phosphate <=> L-Tryptophan + D-Glyceraldehyde 3-phosphate + H2O (R02722, EC 4.2.1.20). Catalysed by tryptophan synthase alpha chain: C5F49_04065; tryptophan synthase beta chain: trpB (C5F49_04070).

Further reactions:
Prephenate => Phenylpyruvate. Prephenate <=> Phenylpyruvate + H2O + CO2 (R01373, EC 4.2.1.51). Catalysed by prephenate dehydratase: C5F49_08100.
Phenylpyruvate <=> L-Phenylalanine. L-Phenylalanine + 2-Oxoglutarate <=> Phenylpyruvate + L-Glutamate (R00694, EC 2.6.1.1, 2.6.1.9). Catalysed by aspartate aminotransferase: C5F49_02990, C5F49_04350; histidinol-phosphate aminotransferase: hisC (C5F49_08045).
Prephenate <=> 3-(4-Hydroxyphenyl)pyruvate. Prephenate + NAD+ <=> 3-(4-Hydroxyphenyl)pyruvate + CO2 + NADH + H+ (R01728, EC 1.3.1.12). Catalysed by prephenate dehydrogenase: C5F49_02985.
3-(4-Hydroxyphenyl)pyruvate <=> L-Tyrosine. L-Tyrosine + 2-Oxoglutarate <=> 3-(4-Hydroxyphenyl)pyruvate + L-Glutamate (R00734, EC 2.6.1.1, 2.6.1.9). Catalysed by aspartate aminotransferase: C5F49_02990, C5F49_04350; histidinol-phosphate aminotransferase: hisC.
L-Arogenate => L-Phenylalanine. L-Arogenate <=> L-Phenylalanine + H2O + CO2 (R00691, EC 4.2.1.51). Catalysed by prephenate dehydratase: C5F49_08100.
Indoleglycerol phosphate <=> Indole. Indoleglycerol phosphate <=> Indole + D-Glyceraldehyde 3-phosphate (R02340, EC 4.2.1.20). Catalysed by tryptophan synthase alpha chain: C5F49_04065; tryptophan synthase beta chain: trpB.
Indole => L-Tryptophan. L-Serine + Indole <=> L-Tryptophan + H2O (R00674, EC 4.2.1.20). Catalysed by tryptophan synthase alpha chain: C5F49_04065; tryptophan synthase beta chain: trpB.
6-Deoxy-5-ketofructose 1-phosphate + L-Aspartate 4-semialdehyde => 2-Amino-3,7-dideoxy-D-threo-hept-6-ulosonic acid. L-Aspartate 4-semialdehyde + 6-Deoxy-5-ketofructose 1-phosphate <=> 2-Amino-3,7-dideoxy-D-threo-hept-6-ulosonic acid + Hydroxypyruvaldehyde phosphate (R08568, EC 2.2.1.10). Catalysed by fructose-bisphosphate aldolase / 2-amino-3,7-dideoxy-D-threo-hept-6-ulosonate synthase: C5F49_03025.
2-Amino-3,7-dideoxy-D-threo-hept-6-ulosonic acid => 3-Dehydroquinate. 2-Amino-3,7-dideoxy-D-threo-hept-6-ulosonic acid + H2O + NAD+ <=> 3-Dehydroquinate + Ammonia + NADH + H+ (R08569, EC 1.4.1.24). Catalysed by 3-dehydroquinate synthase II: C5F49_03020.
